Organism: Beta vulgaris
Source: MapMan bin assignment (PLAZA 5.0)

Genes assigned to this bin (1):
- EL10Ac3g06729

MapMan bin: External stimuli response > temperature > heat response > monogalactosyldiacylglycerol lipase (HIL1)
Identifier: 26.4.2.2
Parent bin: External stimuli response > temperature > heat response
